Fluorobenzoate degradation - Tatumella sp. TA1
KEGG pathway tatu00364
Organism: Tatumella sp. TA1 (Prokaryotes > Bacteria > Enterobacteria > Tatumella)
Derived from the reference map by orthology, which does not show that the pathway is active here.
Only part of this genome's gene assignments is listed here.
Class: Metabolism > Xenobiotics biodegradation and metabolism

[Reactions]
* Bromoxynil => 3,5-Dibromo-4-hydroxybenzamide. Bromoxynil + H2O <=> 3,5-Dibromo-4-hydroxybenzamide (R07780, EC 4.2.1.84). Catalysed by nitrile hydratase subunit alpha: nthA (EFZ10_12740); nitrile hydratase subunit beta: nthB (EFZ10_12735).
